Protein homeostasis > proteolysis > serine-type peptidase activities > chloroplast Clp-type protease complex > adaptor component ClpS
Petunia axillaris, MapMan bin assignment (PLAZA 5.0)

Identifier: 19.4.2.9.6
Parent bin: Protein homeostasis > proteolysis > serine-type peptidase activities > chloroplast Clp-type protease complex

Genes assigned to this bin (1):
- Peaxi162Scf00015g00824
